Coenzyme metabolism > tetrapyrrol biosynthesis > 5-aminolevulinic acid formation
Tripterygium wilfordii, MapMan bin assignment (PLAZA 5.0)

Identifier: 7.12.1
Parent bin: Coenzyme metabolism > tetrapyrrol biosynthesis
Child terms with annotated genes: Coenzyme metabolism > tetrapyrrol biosynthesis > 5-aminolevulinic acid formation > glutamyl-tRNA synthetase (GluRS) (1); Coenzyme metabolism > tetrapyrrol biosynthesis > 5-aminolevulinic acid formation > glutamyl-tRNA reductase (2); Coenzyme metabolism > tetrapyrrol biosynthesis > 5-aminolevulinic acid formation > glutamyl-tRNA reductase regulation (3); Coenzyme metabolism > tetrapyrrol biosynthesis > 5-aminolevulinic acid formation > glutamate-1-semialdehyde-2,1-aminomutase (2)

Coenzyme metabolism > tetrapyrrol biosynthesis > 5-aminolevulinic acid formation > glutamyl-tRNA synthetase (GluRS) (1):
TWI59G1375

Coenzyme metabolism > tetrapyrrol biosynthesis > 5-aminolevulinic acid formation > glutamyl-tRNA reductase (2):
- TWI12G0875
- TWI56G0002

Coenzyme metabolism > tetrapyrrol biosynthesis > 5-aminolevulinic acid formation > glutamyl-tRNA reductase regulation (3):
TWI14G0995, TWI18G1464, TWI23G0003

Coenzyme metabolism > tetrapyrrol biosynthesis > 5-aminolevulinic acid formation > glutamate-1-semialdehyde-2,1-aminomutase (2):
TWI39G0681 TWI23G0168
